Regulon: gene08479-v1.0-hybrid targets (part 2 of 2)
Species: Fragaria vesca
Database: PlantRegMap
Method: promoter scan with the factor's binding motif, no further support

Genes with the motif in their promoter, continued:
gene12237-v1.0-hybrid, gene29423-v1.0-hybrid, gene12516-v1.0-hybrid, gene30759-v1.0-hybrid, gene13411-v1.0-hybrid, gene08726-v1.0-hybrid, gene19827-v1.0-hybrid, gene14812-v1.0-hybrid, gene26896-v1.0-hybrid, gene03578-v1.0-hybrid, gene00774-v1.0-hybrid, gene12932-v1.0-hybrid, gene30252-v1.0-hybrid, gene10183-v1.0-hybrid, gene21065-v1.0-hybrid, gene24468-v1.0-hybrid, gene05022-v1.0-hybrid, gene21459-v1.0-hybrid, gene31477-v1.0-hybrid, gene21680-v1.0-hybrid, gene32319-v1.0-hybrid, gene22625-v1.0-hybrid, gene17886-v1.0-hybrid, gene25571-v1.0-hybrid, gene32042-v1.0-hybrid,
gene16701-v1.0-hybrid, gene09602-v1.0-hybrid, gene18482-v1.0-hybrid, gene20597-v1.0-hybrid, gene30073-v1.0-hybrid, gene09931-v1.0-hybrid, gene11763-v1.0-hybrid, gene18157-v1.0-hybrid, gene05311-v1.0-hybrid, gene03966-v1.0-hybrid, gene10738-v1.0-hybrid, gene31846-v1.0-hybrid, gene15559-v1.0-hybrid, gene17169-v1.0-hybrid, gene26034-v1.0-hybrid, gene07786-v1.0-hybrid, gene25962-v1.0-hybrid, gene23495-v1.0-hybrid, gene03873-v1.0-hybrid, gene04335-v1.0-hybrid, gene29934-v1.0-hybrid, gene20421-v1.0-hybrid, gene09762-v1.0-hybrid, gene11541-v1.0-hybrid, gene33833-v1.0-hybrid,
gene17185-v1.0-hybrid, gene23321-v1.0-hybrid, gene16495-v1.0-hybrid, gene10033-v1.0-hybrid, gene01646-v1.0-hybrid, gene27679-v1.0-hybrid, gene23585-v1.0-hybrid, gene35142-v1.0-hybrid, gene07891-v1.0-hybrid, gene21616-v1.0-hybrid, gene18924-v1.0-hybrid, gene08218-v1.0-hybrid, gene09795-v1.0-hybrid, gene05457-v1.0-hybrid, gene08649-v1.0-hybrid, gene16498-v1.0-hybrid, gene06425-v1.0-hybrid, gene25274-v1.0-hybrid, gene15283-v1.0-hybrid, gene07709-v1.0-hybrid, gene07345-v1.0-hybrid, gene34176-v1.0-hybrid, gene13261-v1.0-hybrid, gene31088-v1.0-hybrid, gene17214-v1.0-hybrid,
gene21260-v1.0-hybrid, gene30506-v1.0-hybrid, gene25093-v1.0-hybrid, gene04815-v1.0-hybrid, gene31224-v1.0-hybrid, gene17068-v1.0-hybrid, gene04877-v1.0-hybrid, gene21526-v1.0-hybrid, gene25629-v1.0-hybrid, gene14023-v1.0-hybrid, gene08022-v1.0-hybrid, gene01371-v1.0-hybrid, gene12571-v1.0-hybrid, gene35227-v1.0-hybrid, gene32455-v1.0-hybrid, gene06385-v1.0-hybrid, gene19266-v1.0-hybrid, gene22818-v1.0-hybrid, gene21648-v1.0-hybrid, gene25657-v1.0-hybrid, gene08821-v1.0-hybrid, gene01349-v1.0-hybrid, gene22737-v1.0-hybrid, gene10522-v1.0-hybrid, gene22978-v1.0-hybrid,
gene01260-v1.0-hybrid, gene30193-v1.0-hybrid, gene27972-v1.0-hybrid, gene09968-v1.0-hybrid, gene16465-v1.0-hybrid, gene04215-v1.0-hybrid, gene11301-v1.0-hybrid, gene10640-v1.0-hybrid, gene03140-v1.0-hybrid, gene09945-v1.0-hybrid, gene18081-v1.0-hybrid, gene06689-v1.0-hybrid, gene32277-v1.0-hybrid, gene17924-v1.0-hybrid, gene24743-v1.0-hybrid, gene15263-v1.0-hybrid, gene24849-v1.0-hybrid, gene06791-v1.0-hybrid, gene27047-v1.0-hybrid, gene03181-v1.0-hybrid, gene11726-v1.0-hybrid, gene11682-v1.0-hybrid, gene19205-v1.0-hybrid, gene10327-v1.0-hybrid, gene21026-v1.0-hybrid,
gene31608-v1.0-hybrid, gene11830-v1.0-hybrid, gene10817-v1.0-hybrid, gene13801-v1.0-hybrid, gene02033-v1.0-hybrid, gene30587-v1.0-hybrid, gene14038-v1.0-hybrid, gene04791-v1.0-hybrid, gene09794-v1.0-hybrid, gene08631-v1.0-hybrid, gene04524-v1.0-hybrid, gene16905-v1.0-hybrid, gene12974-v1.0-hybrid, gene09861-v1.0-hybrid, gene14728-v1.0-hybrid, gene21225-v1.0-hybrid, gene12833-v1.0-hybrid, gene18630-v1.0-hybrid, gene16816-v1.0-hybrid, gene10251-v1.0-hybrid, gene17504-v1.0-hybrid, gene02022-v1.0-hybrid, gene09651-v1.0-hybrid, gene16434-v1.0-hybrid, gene14785-v1.0-hybrid,
gene31549-v1.0-hybrid, gene16888-v1.0-hybrid, gene27741-v1.0-hybrid, gene11204-v1.0-hybrid, gene19457-v1.0-hybrid, gene08986-v1.0-hybrid, gene28842-v1.0-hybrid, gene03098-v1.0-hybrid, gene05986-v1.0-hybrid, gene33413-v1.0-hybrid, gene11282-v1.0-hybrid, gene27437-v1.0-hybrid, gene15962-v1.0-hybrid, gene12284-v1.0-hybrid, gene08817-v1.0-hybrid, gene31736-v1.0-hybrid, gene12768-v1.0-hybrid, gene23370-v1.0-hybrid, gene32412-v1.0-hybrid, gene05957-v1.0-hybrid, gene11129-v1.0-hybrid, gene30259-v1.0-hybrid, gene23581-v1.0-hybrid, gene24501-v1.0-hybrid, gene30389-v1.0-hybrid,
gene01776-v1.0-hybrid, gene01835-v1.0-hybrid, gene27397-v1.0-hybrid, gene12767-v1.0-hybrid, gene20762-v1.0-hybrid, gene21239-v1.0-hybrid, gene03675-v1.0-hybrid, gene08497-v1.0-hybrid, gene01008-v1.0-hybrid, gene31091-v1.0-hybrid, gene25865-v1.0-hybrid, gene24604-v1.0-hybrid, gene11752-v1.0-hybrid, gene09369-v1.0-hybrid, gene24625-v1.0-hybrid, gene32356-v1.0-hybrid, gene06178-v1.0-hybrid, gene25453-v1.0-hybrid, gene24976-v1.0-hybrid, gene16415-v1.0-hybrid, gene13258-v1.0-hybrid, gene02736-v1.0-hybrid, gene03590-v1.0-hybrid, gene08819-v1.0-hybrid, gene27991-v1.0-hybrid,
gene29500-v1.0-hybrid, gene32159-v1.0-hybrid, gene24637-v1.0-hybrid, gene26515-v1.0-hybrid, gene19941-v1.0-hybrid, gene20855-v1.0-hybrid, gene13284-v1.0-hybrid, gene09131-v1.0-hybrid, gene14102-v1.0-hybrid, gene16076-v1.0-hybrid, gene21361-v1.0-hybrid, gene01441-v1.0-hybrid, gene26046-v1.0-hybrid, gene30798-v1.0-hybrid, gene01978-v1.0-hybrid, gene06785-v1.0-hybrid, gene27947-v1.0-hybrid, gene34437-v1.0-hybrid, gene12296-v1.0-hybrid, gene09235-v1.0-hybrid, gene17498-v1.0-hybrid, gene12128-v1.0-hybrid, gene26766-v1.0-hybrid, gene19895-v1.0-hybrid, gene20709-v1.0-hybrid,
gene30894-v1.0-hybrid, gene05741-v1.0-hybrid, gene35114-v1.0-hybrid, gene22333-v1.0-hybrid, gene23354-v1.0-hybrid, gene13632-v1.0-hybrid, gene29231-v1.0-hybrid, gene18252-v1.0-hybrid, gene09718-v1.0-hybrid, gene03715-v1.0-hybrid, gene22819-v1.0-hybrid, gene05851-v1.0-hybrid, gene11006-v1.0-hybrid, gene28373-v1.0-hybrid, gene32186-v1.0-hybrid, gene21760-v1.0-hybrid, gene01351-v1.0-hybrid, gene15411-v1.0-hybrid, gene33824-v1.0-hybrid, gene15761-v1.0-hybrid, gene27356-v1.0-hybrid, gene23129-v1.0-hybrid, gene24188-v1.0-hybrid, gene26190-v1.0-hybrid, gene06091-v1.0-hybrid,
gene03312-v1.0-hybrid, gene30229-v1.0-hybrid, gene16218-v1.0-hybrid, gene18290-v1.0-hybrid, gene29945-v1.0-hybrid, gene11175-v1.0-hybrid, gene29658-v1.0-hybrid, gene17293-v1.0-hybrid, gene24951-v1.0-hybrid, gene25440-v1.0-hybrid, gene12670-v1.0-hybrid, gene26180-v1.0-hybrid, gene02461-v1.0-hybrid, gene10973-v1.0-hybrid, gene32522-v1.0-hybrid, gene27818-v1.0-hybrid, gene25952-v1.0-hybrid, gene07072-v1.0-hybrid, gene00781-v1.0-hybrid, gene18325-v1.0-hybrid, gene24975-v1.0-hybrid, gene13609-v1.0-hybrid, gene32265-v1.0-hybrid, gene23169-v1.0-hybrid, gene26329-v1.0-hybrid,
gene11848-v1.0-hybrid, gene24222-v1.0-hybrid, gene10014-v1.0-hybrid, gene25716-v1.0-hybrid, gene16631-v1.0-hybrid, gene31883-v1.0-hybrid, gene17388-v1.0-hybrid, gene10774-v1.0-hybrid, gene05943-v1.0-hybrid, gene05050-v1.0-hybrid, gene11537-v1.0-hybrid, gene11563-v1.0-hybrid, gene01512-v1.0-hybrid, gene06362-v1.0-hybrid, gene15199-v1.0-hybrid, gene11755-v1.0-hybrid, gene11238-v1.0-hybrid, gene07566-v1.0-hybrid, gene30695-v1.0-hybrid, gene09370-v1.0-hybrid, gene30483-v1.0-hybrid, gene00538-v1.0-hybrid, gene16533-v1.0-hybrid, gene29519-v1.0-hybrid, gene21942-v1.0-hybrid,
gene08107-v1.0-hybrid, gene12728-v1.0-hybrid, gene10380-v1.0-hybrid, gene15576-v1.0-hybrid, gene03639-v1.0-hybrid, gene17461-v1.0-hybrid, gene07351-v1.0-hybrid, gene31552-v1.0-hybrid, gene05097-v1.0-hybrid, gene05209-v1.0-hybrid, gene05848-v1.0-hybrid, gene23210-v1.0-hybrid, gene31329-v1.0-hybrid, gene32036-v1.0-hybrid, gene12737-v1.0-hybrid, gene34053-v1.0-hybrid, gene04406-v1.0-hybrid, gene11293-v1.0-hybrid, gene00389-v1.0-hybrid, gene28047-v1.0-hybrid, gene30837-v1.0-hybrid, gene01220-v1.0-hybrid, gene15619-v1.0-hybrid, gene15114-v1.0-hybrid, gene20759-v1.0-hybrid,
gene24384-v1.0-hybrid, gene21715-v1.0-hybrid, gene13730-v1.0-hybrid, gene32120-v1.0-hybrid, gene16543-v1.0-hybrid, gene31580-v1.0-hybrid, gene18001-v1.0-hybrid, gene15721-v1.0-hybrid, gene05267-v1.0-hybrid, gene11995-v1.0-hybrid, gene17687-v1.0-hybrid, gene04287-v1.0-hybrid, gene27150-v1.0-hybrid, gene15923-v1.0-hybrid, gene17652-v1.0-hybrid, gene23297-v1.0-hybrid, gene21930-v1.0-hybrid, gene26909-v1.0-hybrid, gene31340-v1.0-hybrid, gene04983-v1.0-hybrid, gene27078-v1.0-hybrid, gene25288-v1.0-hybrid, gene11855-v1.0-hybrid, gene07420-v1.0-hybrid, gene22708-v1.0-hybrid,
gene16145-v1.0-hybrid, gene09056-v1.0-hybrid, gene00701-v1.0-hybrid, gene32641-v1.0-hybrid, gene00481-v1.0-hybrid, gene06601-v1.0-hybrid, gene04912-v1.0-hybrid, gene17983-v1.0-hybrid, gene27942-v1.0-hybrid, gene30454-v1.0-hybrid, gene17481-v1.0-hybrid, gene16269-v1.0-hybrid, gene17603-v1.0-hybrid, gene21937-v1.0-hybrid, gene32231-v1.0-hybrid, gene17686-v1.0-hybrid, gene11825-v1.0-hybrid, gene28567-v1.0-hybrid, gene18855-v1.0-hybrid, gene06152-v1.0-hybrid, gene28513-v1.0-hybrid, gene17086-v1.0-hybrid, gene22065-v1.0-hybrid, gene13704-v1.0-hybrid, gene11247-v1.0-hybrid,
gene13351-v1.0-hybrid, gene27544-v1.0-hybrid, gene10940-v1.0-hybrid, gene19311-v1.0-hybrid, gene02443-v1.0-hybrid, gene20790-v1.0-hybrid, gene23604-v1.0-hybrid, gene02492-v1.0-hybrid, gene23140-v1.0-hybrid, gene20000-v1.0-hybrid, gene07332-v1.0-hybrid, gene11132-v1.0-hybrid, gene08808-v1.0-hybrid, gene13180-v1.0-hybrid, gene27609-v1.0-hybrid, gene09295-v1.0-hybrid, gene34564-v1.0-hybrid, gene27219-v1.0-hybrid, gene16834-v1.0-hybrid, gene28164-v1.0-hybrid, gene22618-v1.0-hybrid, gene00680-v1.0-hybrid, gene07700-v1.0-hybrid, gene02405-v1.0-hybrid, gene28957-v1.0-hybrid,
gene34910-v1.0-hybrid, gene07915-v1.0-hybrid, gene12540-v1.0-hybrid, gene09474-v1.0-hybrid, gene01201-v1.0-hybrid, gene20610-v1.0-hybrid, gene29450-v1.0-hybrid, gene25153-v1.0-hybrid, gene11806-v1.0-hybrid, gene26786-v1.0-hybrid, gene26295-v1.0-hybrid, gene03202-v1.0-hybrid, gene03863-v1.0-hybrid, gene11205-v1.0-hybrid, gene28421-v1.0-hybrid, gene02694-v1.0-hybrid, gene23400-v1.0-hybrid, gene10840-v1.0-hybrid, gene27860-v1.0-hybrid, gene02172-v1.0-hybrid, gene05704-v1.0-hybrid, gene03479-v1.0-hybrid, gene05010-v1.0-hybrid, gene03899-v1.0-hybrid, gene32035-v1.0-hybrid,
gene27457-v1.0-hybrid, gene13694-v1.0-hybrid, gene25831-v1.0-hybrid, gene28450-v1.0-hybrid, gene30992-v1.0-hybrid, gene18503-v1.0-hybrid, gene25360-v1.0-hybrid, gene21490-v1.0-hybrid, gene20030-v1.0-hybrid, gene07334-v1.0-hybrid, gene02241-v1.0-hybrid, gene34434-v1.0-hybrid, gene22617-v1.0-hybrid, gene24166-v1.0-hybrid, gene34553-v1.0-hybrid, gene29867-v1.0-hybrid, gene05287-v1.0-hybrid, gene30033-v1.0-hybrid, gene23505-v1.0-hybrid, gene30928-v1.0-hybrid, gene15636-v1.0-hybrid, gene31749-v1.0-hybrid, gene20413-v1.0-hybrid, gene32678-v1.0-hybrid, gene14762-v1.0-hybrid,
gene12053-v1.0-hybrid, gene16478-v1.0-hybrid, gene25942-v1.0-hybrid, gene34471-v1.0-hybrid, gene14182-v1.0-hybrid, gene22425-v1.0-hybrid, gene09435-v1.0-hybrid, gene09394-v1.0-hybrid, gene17168-v1.0-hybrid, gene00244-v1.0-hybrid, gene24779-v1.0-hybrid, gene01135-v1.0-hybrid, gene07931-v1.0-hybrid, gene27939-v1.0-hybrid, gene03725-v1.0-hybrid, gene08446-v1.0-hybrid, gene28092-v1.0-hybrid, gene22466-v1.0-hybrid, gene06623-v1.0-hybrid, gene19702-v1.0-hybrid, gene29173-v1.0-hybrid, gene16621-v1.0-hybrid, gene05482-v1.0-hybrid, gene13877-v1.0-hybrid, gene11808-v1.0-hybrid,
gene18698-v1.0-hybrid, gene26163-v1.0-hybrid, gene35198-v1.0-hybrid, gene10703-v1.0-hybrid, gene18332-v1.0-hybrid, gene19164-v1.0-hybrid, gene27019-v1.0-hybrid, gene25805-v1.0-hybrid, gene10580-v1.0-hybrid, gene32651-v1.0-hybrid, gene08266-v1.0-hybrid, gene26633-v1.0-hybrid, gene09482-v1.0-hybrid, gene13939-v1.0-hybrid, gene16982-v1.0-hybrid, gene13539-v1.0-hybrid, gene21332-v1.0-hybrid, gene30426-v1.0-hybrid, gene23499-v1.0-hybrid, gene07464-v1.0-hybrid, gene02579-v1.0-hybrid, gene21002-v1.0-hybrid, gene23563-v1.0-hybrid, gene17279-v1.0-hybrid, gene21758-v1.0-hybrid,
gene25737-v1.0-hybrid, gene20925-v1.0-hybrid, gene25745-v1.0-hybrid, gene01624-v1.0-hybrid, gene20550-v1.0-hybrid, gene14974-v1.0-hybrid, gene06419-v1.0-hybrid, gene02561-v1.0-hybrid, gene31212-v1.0-hybrid, gene09652-v1.0-hybrid, gene24009-v1.0-hybrid, gene02055-v1.0-hybrid, gene05040-v1.0-hybrid, gene18610-v1.0-hybrid, gene23449-v1.0-hybrid, gene09958-v1.0-hybrid, gene20353-v1.0-hybrid, gene31881-v1.0-hybrid, gene16007-v1.0-hybrid, gene34264-v1.0-hybrid, gene03165-v1.0-hybrid, gene14591-v1.0-hybrid, gene08194-v1.0-hybrid, gene10877-v1.0-hybrid, gene31262-v1.0-hybrid,
gene23004-v1.0-hybrid, gene11597-v1.0-hybrid, gene22227-v1.0-hybrid, gene09436-v1.0-hybrid, gene26885-v1.0-hybrid, gene05094-v1.0-hybrid, gene08652-v1.0-hybrid, gene16837-v1.0-hybrid, gene25341-v1.0-hybrid, gene09388-v1.0-hybrid, gene16807-v1.0-hybrid, gene32661-v1.0-hybrid, gene06547-v1.0-hybrid, gene33970-v1.0-hybrid, gene05360-v1.0-hybrid, gene13832-v1.0-hybrid, gene09193-v1.0-hybrid, gene32080-v1.0-hybrid, gene12863-v1.0-hybrid, gene10166-v1.0-hybrid, gene13197-v1.0-hybrid, gene02402-v1.0-hybrid, gene30428-v1.0-hybrid, gene29513-v1.0-hybrid, gene30140-v1.0-hybrid,
gene04827-v1.0-hybrid, gene34380-v1.0-hybrid, gene29376-v1.0-hybrid, gene12364-v1.0-hybrid, gene17437-v1.0-hybrid, gene14792-v1.0-hybrid, gene11133-v1.0-hybrid, gene31878-v1.0-hybrid, gene20876-v1.0-hybrid, gene23392-v1.0-hybrid, gene04525-v1.0-hybrid, gene15581-v1.0-hybrid, gene03292-v1.0-hybrid, gene26787-v1.0-hybrid, gene00340-v1.0-hybrid, gene30832-v1.0-hybrid, gene10398-v1.0-hybrid, gene10493-v1.0-hybrid, gene09664-v1.0-hybrid, gene31718-v1.0-hybrid, gene31187-v1.0-hybrid, gene01488-v1.0-hybrid, gene07734-v1.0-hybrid, gene29631-v1.0-hybrid, gene02399-v1.0-hybrid,
gene29187-v1.0-hybrid, gene06358-v1.0-hybrid, gene17970-v1.0-hybrid, gene06070-v1.0-hybrid, gene28542-v1.0-hybrid, gene09710-v1.0-hybrid, gene25489-v1.0-hybrid, gene09147-v1.0-hybrid, gene27695-v1.0-hybrid, gene12052-v1.0-hybrid, gene08195-v1.0-hybrid, gene23760-v1.0-hybrid, gene20696-v1.0-hybrid, gene05816-v1.0-hybrid, gene12502-v1.0-hybrid, gene35208-v1.0-hybrid, gene16817-v1.0-hybrid, gene30831-v1.0-hybrid, gene23207-v1.0-hybrid, gene32639-v1.0-hybrid, gene10399-v1.0-hybrid, gene12286-v1.0-hybrid, gene17082-v1.0-hybrid, gene03836-v1.0-hybrid, gene21572-v1.0-hybrid,
gene11203-v1.0-hybrid, gene01205-v1.0-hybrid, gene16587-v1.0-hybrid, gene12507-v1.0-hybrid, gene18803-v1.0-hybrid, gene10769-v1.0-hybrid, gene16955-v1.0-hybrid, gene06078-v1.0-hybrid, gene34398-v1.0-hybrid, gene19905-v1.0-hybrid, gene28157-v1.0-hybrid, gene28086-v1.0-hybrid, gene01169-v1.0-hybrid, gene27139-v1.0-hybrid, gene07829-v1.0-hybrid, gene14491-v1.0-hybrid, gene05827-v1.0-hybrid, gene05272-v1.0-hybrid, gene09145-v1.0-hybrid, gene27801-v1.0-hybrid, gene03704-v1.0-hybrid, gene05111-v1.0-hybrid, gene22067-v1.0-hybrid, gene35217-v1.0-hybrid, gene31150-v1.0-hybrid,
gene04353-v1.0-hybrid, gene22009-v1.0-hybrid, gene18506-v1.0-hybrid, gene26634-v1.0-hybrid, gene01753-v1.0-hybrid, gene16509-v1.0-hybrid, gene08217-v1.0-hybrid, gene03373-v1.0-hybrid, gene02099-v1.0-hybrid, gene22658-v1.0-hybrid, gene11835-v1.0-hybrid, gene07842-v1.0-hybrid, gene12880-v1.0-hybrid, gene30347-v1.0-hybrid, gene18827-v1.0-hybrid, gene29315-v1.0-hybrid, gene10582-v1.0-hybrid, gene23466-v1.0-hybrid, gene34425-v1.0-hybrid, gene06177-v1.0-hybrid, gene34967-v1.0-hybrid, gene28213-v1.0-hybrid, gene15751-v1.0-hybrid, gene14064-v1.0-hybrid, gene30445-v1.0-hybrid,
gene05915-v1.0-hybrid, gene14884-v1.0-hybrid, gene23089-v1.0-hybrid, gene11407-v1.0-hybrid, gene27097-v1.0-hybrid, gene16717-v1.0-hybrid, gene25536-v1.0-hybrid, gene32638-v1.0-hybrid, gene15816-v1.0-hybrid, gene21375-v1.0-hybrid, gene00274-v1.0-hybrid, gene28297-v1.0-hybrid, gene06590-v1.0-hybrid, gene27945-v1.0-hybrid, gene13679-v1.0-hybrid, gene32332-v1.0-hybrid, gene22014-v1.0-hybrid, gene06121-v1.0-hybrid, gene29547-v1.0-hybrid, gene06103-v1.0-hybrid, gene07926-v1.0-hybrid, gene28055-v1.0-hybrid, gene17392-v1.0-hybrid, gene07664-v1.0-hybrid, gene15907-v1.0-hybrid,
gene18251-v1.0-hybrid, gene06062-v1.0-hybrid, gene27118-v1.0-hybrid, gene24124-v1.0-hybrid, gene02552-v1.0-hybrid, gene04868-v1.0-hybrid, gene22850-v1.0-hybrid, gene09773-v1.0-hybrid, gene16822-v1.0-hybrid, gene24483-v1.0-hybrid, gene13371-v1.0-hybrid, gene24339-v1.0-hybrid, gene24466-v1.0-hybrid, gene19918-v1.0-hybrid, gene00849-v1.0-hybrid, gene12319-v1.0-hybrid, gene21681-v1.0-hybrid, gene28504-v1.0-hybrid, gene17196-v1.0-hybrid, gene19674-v1.0-hybrid, gene29753-v1.0-hybrid, gene10690-v1.0-hybrid, gene02454-v1.0-hybrid, gene13328-v1.0-hybrid, gene04387-v1.0-hybrid,
gene30591-v1.0-hybrid, gene21740-v1.0-hybrid, gene11390-v1.0-hybrid, gene16923-v1.0-hybrid, gene02662-v1.0-hybrid, gene01563-v1.0-hybrid, gene24103-v1.0-hybrid, gene00578-v1.0-hybrid, gene21803-v1.0-hybrid, gene27864-v1.0-hybrid, gene07707-v1.0-hybrid, gene16162-v1.0-hybrid, gene28741-v1.0-hybrid, gene14801-v1.0-hybrid, gene24948-v1.0-hybrid, gene28652-v1.0-hybrid, gene02317-v1.0-hybrid, gene12272-v1.0-hybrid, gene13997-v1.0-hybrid, gene26233-v1.0-hybrid, gene14254-v1.0-hybrid, gene09540-v1.0-hybrid, gene12829-v1.0-hybrid, gene20551-v1.0-hybrid, gene09624-v1.0-hybrid,
gene28830-v1.0-hybrid, gene09922-v1.0-hybrid, gene08126-v1.0-hybrid, gene21212-v1.0-hybrid, gene22502-v1.0-hybrid, gene29387-v1.0-hybrid, gene13504-v1.0-hybrid, gene30183-v1.0-hybrid, gene22683-v1.0-hybrid, gene31238-v1.0-hybrid, gene10639-v1.0-hybrid, gene34809-v1.0-hybrid, gene03939-v1.0-hybrid, gene10848-v1.0-hybrid, gene16466-v1.0-hybrid, gene32043-v1.0-hybrid, gene27642-v1.0-hybrid, gene21074-v1.0-hybrid, gene27922-v1.0-hybrid, gene11109-v1.0-hybrid, gene28543-v1.0-hybrid, gene34184-v1.0-hybrid, gene23404-v1.0-hybrid, gene09290-v1.0-hybrid, gene26562-v1.0-hybrid,
gene33943-v1.0-hybrid, gene01474-v1.0-hybrid, gene24130-v1.0-hybrid, gene30353-v1.0-hybrid, gene31455-v1.0-hybrid, gene17368-v1.0-hybrid, gene16207-v1.0-hybrid, gene15711-v1.0-hybrid, gene02305-v1.0-hybrid, gene16685-v1.0-hybrid, gene30423-v1.0-hybrid, gene24068-v1.0-hybrid, gene29921-v1.0-hybrid, gene25333-v1.0-hybrid, gene22175-v1.0-hybrid, gene18188-v1.0-hybrid, gene25318-v1.0-hybrid, gene10034-v1.0-hybrid, gene28723-v1.0-hybrid, gene01908-v1.0-hybrid, gene31687-v1.0-hybrid, gene23927-v1.0-hybrid, gene08863-v1.0-hybrid, gene18005-v1.0-hybrid, gene31023-v1.0-hybrid,
gene11112-v1.0-hybrid, gene19502-v1.0-hybrid, gene14446-v1.0-hybrid, gene15470-v1.0-hybrid, gene31051-v1.0-hybrid, gene26342-v1.0-hybrid, gene19637-v1.0-hybrid, gene00773-v1.0-hybrid, gene16433-v1.0-hybrid, gene20371-v1.0-hybrid, gene26079-v1.0-hybrid, gene10792-v1.0-hybrid, gene16924-v1.0-hybrid, gene22313-v1.0-hybrid, gene00716-v1.0-hybrid, gene03270-v1.0-hybrid, gene18555-v1.0-hybrid, gene01280-v1.0-hybrid, gene26991-v1.0-hybrid, gene10485-v1.0-hybrid, gene23684-v1.0-hybrid, gene29367-v1.0-hybrid, gene16508-v1.0-hybrid, gene16634-v1.0-hybrid, gene23970-v1.0-hybrid,
gene31163-v1.0-hybrid, gene05895-v1.0-hybrid, gene21386-v1.0-hybrid, gene06104-v1.0-hybrid, gene27044-v1.0-hybrid, gene10880-v1.0-hybrid, gene04395-v1.0-hybrid, gene12202-v1.0-hybrid, gene34858-v1.0-hybrid, gene02213-v1.0-hybrid, gene25031-v1.0-hybrid, gene08058-v1.0-hybrid, gene03898-v1.0-hybrid, gene24911-v1.0-hybrid, gene14524-v1.0-hybrid, gene18460-v1.0-hybrid, gene33815-v1.0-hybrid, gene19176-v1.0-hybrid, gene19711-v1.0-hybrid, gene20117-v1.0-hybrid, gene26036-v1.0-hybrid, gene15986-v1.0-hybrid, gene20566-v1.0-hybrid, gene05992-v1.0-hybrid, gene34156-v1.0-hybrid,
gene03529-v1.0-hybrid, gene29954-v1.0-hybrid, gene03763-v1.0-hybrid, gene16413-v1.0-hybrid, gene08184-v1.0-hybrid, gene30706-v1.0-hybrid, gene03458-v1.0-hybrid, gene25686-v1.0-hybrid, gene02287-v1.0-hybrid, gene32470-v1.0-hybrid, gene15375-v1.0-hybrid, gene11341-v1.0-hybrid, gene19619-v1.0-hybrid, gene00467-v1.0-hybrid, gene12928-v1.0-hybrid, gene03380-v1.0-hybrid, gene27237-v1.0-hybrid, gene21171-v1.0-hybrid, gene04867-v1.0-hybrid, gene28336-v1.0-hybrid, gene21280-v1.0-hybrid, gene11604-v1.0-hybrid, gene16010-v1.0-hybrid, gene27402-v1.0-hybrid, gene21500-v1.0-hybrid,
gene22250-v1.0-hybrid, gene09271-v1.0-hybrid, gene12161-v1.0-hybrid, gene18388-v1.0-hybrid, gene10098-v1.0-hybrid, gene30511-v1.0-hybrid, gene17930-v1.0-hybrid, gene25083-v1.0-hybrid, gene25926-v1.0-hybrid, gene27962-v1.0-hybrid, gene28437-v1.0-hybrid, gene13557-v1.0-hybrid, gene27510-v1.0-hybrid, gene20598-v1.0-hybrid, gene18265-v1.0-hybrid, gene32642-v1.0-hybrid, gene28419-v1.0-hybrid, gene27393-v1.0-hybrid, gene12371-v1.0-hybrid, gene01467-v1.0-hybrid, gene20438-v1.0-hybrid, gene26235-v1.0-hybrid, gene31485-v1.0-hybrid, gene05805-v1.0-hybrid, gene26088-v1.0-hybrid,
gene29020-v1.0-hybrid, gene30922-v1.0-hybrid, gene14457-v1.0-hybrid, gene22747-v1.0-hybrid, gene26841-v1.0-hybrid, gene06744-v1.0-hybrid, gene25007-v1.0-hybrid, gene14032-v1.0-hybrid, gene11325-v1.0-hybrid, gene03724-v1.0-hybrid, gene01603-v1.0-hybrid, gene25043-v1.0-hybrid, gene03584-v1.0-hybrid, gene11660-v1.0-hybrid, gene34345-v1.0-hybrid, gene02118-v1.0-hybrid, gene24540-v1.0-hybrid, gene35140-v1.0-hybrid, gene28091-v1.0-hybrid, gene13734-v1.0-hybrid, gene06168-v1.0-hybrid, gene22840-v1.0-hybrid, gene23157-v1.0-hybrid, gene13210-v1.0-hybrid, gene21003-v1.0-hybrid,
gene14232-v1.0-hybrid, gene20330-v1.0-hybrid, gene12890-v1.0-hybrid, gene28340-v1.0-hybrid, gene29396-v1.0-hybrid, gene10212-v1.0-hybrid, gene26776-v1.0-hybrid, gene11065-v1.0-hybrid, gene03840-v1.0-hybrid, gene14307-v1.0-hybrid, gene05994-v1.0-hybrid, gene22211-v1.0-hybrid, gene19571-v1.0-hybrid, gene07776-v1.0-hybrid, gene06633-v1.0-hybrid, gene28606-v1.0-hybrid, gene19384-v1.0-hybrid, gene12525-v1.0-hybrid, gene23162-v1.0-hybrid, gene24878-v1.0-hybrid, gene04998-v1.0-hybrid, gene18086-v1.0-hybrid, gene01451-v1.0-hybrid, gene12934-v1.0-hybrid, gene07435-v1.0-hybrid,
gene13059-v1.0-hybrid, gene22860-v1.0-hybrid, gene19090-v1.0-hybrid, gene20309-v1.0-hybrid, gene24856-v1.0-hybrid, gene18303-v1.0-hybrid, gene10822-v1.0-hybrid, gene31002-v1.0-hybrid, gene08379-v1.0-hybrid, gene14113-v1.0-hybrid, gene32081-v1.0-hybrid, gene30870-v1.0-hybrid, gene20738-v1.0-hybrid, gene03446-v1.0-hybrid, gene19452-v1.0-hybrid, gene32652-v1.0-hybrid, gene10229-v1.0-hybrid, gene00384-v1.0-hybrid, gene08585-v1.0-hybrid, gene23403-v1.0-hybrid, gene27125-v1.0-hybrid, gene13536-v1.0-hybrid, gene01132-v1.0-hybrid, gene01828-v1.0-hybrid, gene35223-v1.0-hybrid,
gene29766-v1.0-hybrid, gene18532-v1.0-hybrid, gene00652-v1.0-hybrid, gene30611-v1.0-hybrid, gene16152-v1.0-hybrid, gene01680-v1.0-hybrid, gene30067-v1.0-hybrid, gene08897-v1.0-hybrid, gene28829-v1.0-hybrid, gene18825-v1.0-hybrid, gene00712-v1.0-hybrid, gene22081-v1.0-hybrid, gene27040-v1.0-hybrid, gene26509-v1.0-hybrid, gene29759-v1.0-hybrid, gene18457-v1.0-hybrid, gene14895-v1.0-hybrid, gene18863-v1.0-hybrid, gene15418-v1.0-hybrid, gene27031-v1.0-hybrid, gene26364-v1.0-hybrid, gene18938-v1.0-hybrid, gene34861-v1.0-hybrid, gene11408-v1.0-hybrid, gene08672-v1.0-hybrid,
gene01057-v1.0-hybrid, gene21565-v1.0-hybrid, gene17728-v1.0-hybrid, gene35098-v1.0-hybrid, gene31489-v1.0-hybrid, gene19912-v1.0-hybrid, gene25974-v1.0-hybrid, gene30521-v1.0-hybrid, gene21158-v1.0-hybrid, gene11580-v1.0-hybrid, gene25546-v1.0-hybrid, gene12944-v1.0-hybrid, gene29092-v1.0-hybrid, gene06746-v1.0-hybrid, gene28290-v1.0-hybrid, gene01920-v1.0-hybrid, gene24576-v1.0-hybrid, gene32612-v1.0-hybrid, gene03259-v1.0-hybrid, gene00455-v1.0-hybrid, gene32497-v1.0-hybrid, gene11287-v1.0-hybrid, gene13257-v1.0-hybrid, gene13869-v1.0-hybrid, gene17696-v1.0-hybrid,
gene06721-v1.0-hybrid, gene20383-v1.0-hybrid, gene34644-v1.0-hybrid, gene19825-v1.0-hybrid, gene22979-v1.0-hybrid, gene16696-v1.0-hybrid, gene31425-v1.0-hybrid, gene16197-v1.0-hybrid, gene22243-v1.0-hybrid, gene11675-v1.0-hybrid, gene18752-v1.0-hybrid, gene21139-v1.0-hybrid, gene11308-v1.0-hybrid, gene32175-v1.0-hybrid, gene20850-v1.0-hybrid, gene29193-v1.0-hybrid, gene16327-v1.0-hybrid, gene25488-v1.0-hybrid, gene15420-v1.0-hybrid, gene07627-v1.0-hybrid, gene12669-v1.0-hybrid, gene01542-v1.0-hybrid, gene23285-v1.0-hybrid, gene32547-v1.0-hybrid, gene20706-v1.0-hybrid,
gene03541-v1.0-hybrid, gene17646-v1.0-hybrid, gene07724-v1.0-hybrid, gene28500-v1.0-hybrid, gene05414-v1.0-hybrid, gene25157-v1.0-hybrid, gene25165-v1.0-hybrid, gene22226-v1.0-hybrid, gene15580-v1.0-hybrid, gene03060-v1.0-hybrid, gene27629-v1.0-hybrid, gene06166-v1.0-hybrid, gene08352-v1.0-hybrid, gene02316-v1.0-hybrid, gene17274-v1.0-hybrid, gene25456-v1.0-hybrid, gene07392-v1.0-hybrid, gene27988-v1.0-hybrid, gene05198-v1.0-hybrid, gene13800-v1.0-hybrid, gene13770-v1.0-hybrid, gene14331-v1.0-hybrid, gene35156-v1.0-hybrid, gene09847-v1.0-hybrid, gene09156-v1.0-hybrid,
gene30971-v1.0-hybrid, gene11861-v1.0-hybrid, gene08875-v1.0-hybrid, gene15223-v1.0-hybrid, gene13250-v1.0-hybrid, gene24476-v1.0-hybrid, gene30074-v1.0-hybrid, gene13476-v1.0-hybrid, gene08432-v1.0-hybrid, gene28037-v1.0-hybrid, gene32352-v1.0-hybrid, gene02614-v1.0-hybrid, gene31445-v1.0-hybrid, gene22329-v1.0-hybrid, gene01330-v1.0-hybrid, gene25912-v1.0-hybrid, gene17801-v1.0-hybrid, gene02596-v1.0-hybrid, gene31940-v1.0-hybrid, gene18997-v1.0-hybrid, gene06561-v1.0-hybrid, gene26879-v1.0-hybrid, gene30510-v1.0-hybrid, gene21401-v1.0-hybrid, gene15227-v1.0-hybrid,
gene20569-v1.0-hybrid, gene10806-v1.0-hybrid, gene34776-v1.0-hybrid, gene01208-v1.0-hybrid, gene21137-v1.0-hybrid, gene21761-v1.0-hybrid, gene29214-v1.0-hybrid, gene28684-v1.0-hybrid, gene00117-v1.0-hybrid, gene31014-v1.0-hybrid, gene18977-v1.0-hybrid, gene10533-v1.0-hybrid, gene17746-v1.0-hybrid, gene09448-v1.0-hybrid, gene34473-v1.0-hybrid, gene12876-v1.0-hybrid, gene31058-v1.0-hybrid, gene10839-v1.0-hybrid, gene22566-v1.0-hybrid, gene13921-v1.0-hybrid, gene14933-v1.0-hybrid, gene25503-v1.0-hybrid, gene16536-v1.0-hybrid, gene31914-v1.0-hybrid, gene28612-v1.0-hybrid,
gene01721-v1.0-hybrid, gene31411-v1.0-hybrid, gene34652-v1.0-hybrid, gene28605-v1.0-hybrid, gene20089-v1.0-hybrid, gene11216-v1.0-hybrid, gene28062-v1.0-hybrid, gene07890-v1.0-hybrid, gene05868-v1.0-hybrid, gene09336-v1.0-hybrid, gene27376-v1.0-hybrid, gene23561-v1.0-hybrid, gene00873-v1.0-hybrid, gene25166-v1.0-hybrid, gene02394-v1.0-hybrid, gene12744-v1.0-hybrid, gene06286-v1.0-hybrid, gene04485-v1.0-hybrid, gene06175-v1.0-hybrid, gene04272-v1.0-hybrid, gene05767-v1.0-hybrid, gene27289-v1.0-hybrid, gene23562-v1.0-hybrid, gene09220-v1.0-hybrid, gene07980-v1.0-hybrid,
gene08823-v1.0-hybrid, gene26306-v1.0-hybrid, gene13776-v1.0-hybrid, gene13401-v1.0-hybrid, gene00793-v1.0-hybrid, gene11400-v1.0-hybrid, gene08463-v1.0-hybrid, gene18807-v1.0-hybrid, gene06600-v1.0-hybrid, gene05039-v1.0-hybrid, gene18715-v1.0-hybrid, gene03309-v1.0-hybrid, gene04396-v1.0-hybrid, gene05266-v1.0-hybrid, gene15356-v1.0-hybrid, gene12299-v1.0-hybrid, gene23846-v1.0-hybrid, gene01152-v1.0-hybrid, gene06884-v1.0-hybrid, gene00577-v1.0-hybrid, gene00235-v1.0-hybrid, gene03382-v1.0-hybrid, gene21544-v1.0-hybrid, gene28302-v1.0-hybrid, gene29229-v1.0-hybrid,
gene04323-v1.0-hybrid, gene13022-v1.0-hybrid, gene19296-v1.0-hybrid, gene12592-v1.0-hybrid, gene00295-v1.0-hybrid, gene08586-v1.0-hybrid, gene21732-v1.0-hybrid, gene29067-v1.0-hybrid, gene34205-v1.0-hybrid, gene08323-v1.0-hybrid, gene13575-v1.0-hybrid, gene20263-v1.0-hybrid, gene24116-v1.0-hybrid, gene29420-v1.0-hybrid, gene12012-v1.0-hybrid, gene09786-v1.0-hybrid, gene30194-v1.0-hybrid, gene27049-v1.0-hybrid, gene03327-v1.0-hybrid, gene10406-v1.0-hybrid, gene15959-v1.0-hybrid, gene15504-v1.0-hybrid, gene13786-v1.0-hybrid, gene31167-v1.0-hybrid, gene15841-v1.0-hybrid,
gene20181-v1.0-hybrid, gene27417-v1.0-hybrid, gene29803-v1.0-hybrid, gene18738-v1.0-hybrid, gene10016-v1.0-hybrid, gene06892-v1.0-hybrid, gene30503-v1.0-hybrid, gene05705-v1.0-hybrid, gene18384-v1.0-hybrid, gene27173-v1.0-hybrid, gene34558-v1.0-hybrid, gene01278-v1.0-hybrid, gene11110-v1.0-hybrid, gene06065-v1.0-hybrid, gene21006-v1.0-hybrid, gene14488-v1.0-hybrid, gene30585-v1.0-hybrid, gene12143-v1.0-hybrid, gene28420-v1.0-hybrid, gene23102-v1.0-hybrid, gene03947-v1.0-hybrid
